Gut microbiome atlas model msp_1153: Ubiquinone and other terpenoid-quinone biosynthesis
Organism: Dialister sp. UBA1703 (metagenomic species pangenome msp_1153)
8 reactions.
The model file names no subsystems; reactions are grouped by the subsystem or pathway that their identifiers have in BiGG, VMH, KEGG or MetaCyc, so a group may be only a fragment of its pathway.

1. L-Tyrosine:2-oxoglutarate aminotransferase (rxn00527), EC 2.6.1.1, 2.6.1.1, 2.6.1.9, 2.6.1.5, 2.6.1.57, 2.6.1.9
   2-Oxoglutarate + L-Tyrosine <-> L-Glutamate + p-hydroxyphenylpyruvate  (cytosol)

2. O-succinylbenzoate-CoA synthase (rxn02832), EC 4.2.1.-, 4.2.1.113
   SHCHC -> H2O + Succinylbenzoate  (cytosol)

3. 2-octaprenyl-6-hydroxyphenol methylase (rxn03395), EC 2.1.1.64
   S-Adenosyl-L-methionine + 2-Octaprenyl-6-hydroxyphenol -> S-Adenosyl-homocysteine + H+ + 2-Octaprenyl-6-methoxyphenol  (cytosol)

4. 3-demethylubiquinone-9 3-o-methyltransferase (rxn11946), EC 2.1.1.64
   S-Adenosyl-L-methionine + 2-Octaprenyl-3-methyl-5-hydroxy-6-methoxy-1,4-benzoquinone <-> S-Adenosyl-homocysteine + Ubiquinone-8  (cytosol)

5. S-adenosyl-L-methionine:3-polyprenylcatechol 1-O-methyltransferase (rxn14029), EC 2.1.1.-
   S-Adenosyl-L-methionine + 3-Polyprenylcatechol <-> S-Adenosyl-homocysteine + 2-Polyprenyl-6-methoxyphenol  (cytosol)

6. rxn03397, EC 2.1.1.-
   S-Adenosyl-L-methionine + 2-Octaprenyl-6-methoxy-1,4-benzoquinone -> S-Adenosyl-homocysteine + H+ + 2-Octaprenyl-3-methyl-6-methoxy-1,4-benzoquinone  (cytosol)

7. rxn04674, EC 2.1.1.-
   S-Adenosyl-L-methionine + Demethylphylloquinone -> S-Adenosyl-homocysteine + H+ + Vitamin K1  (cytosol)

8. s-adenosylmethione:2-demethylmenaquinol methyltransferase (rxn06831), EC 2.1.1.-
   S-Adenosyl-L-methionine + H+ + 2dmmq7 -> S-Adenosyl-homocysteine + mql7  (cytosol)